Organism: Homo sapiens
Evidence: text mining, prediction, high-throughput screens or automatic expansion of pathway diagrams; not curated as such by hand

Text-mined or predicted regulation:
Transcription factors without a cited paper, each regulates transcription of [this gene product]: ATF4, GLYR1 [ReMap, DoRothEA confidence D]; CEBPA, CTCF [PAZAR, DoRothEA confidence D]; MAX, MYC [ENCODE-proximal]

Target: EMC1
Identifier: Q8N766
Protein name: ER membrane protein complex subunit 1